Cytoskeleton organisation > microfilament network
Carpinus fangiana, MapMan bin assignment (PLAZA 5.0)

Identifier: 20.2
Parent bin: Cytoskeleton organisation
Child terms with annotated genes: Cytoskeleton organisation > microfilament network > actin filament protein (9); Cytoskeleton organisation > microfilament network > actin polymerisation (42); Cytoskeleton organisation > microfilament network > actin organisation (3); Cytoskeleton organisation > microfilament network > myosin microfilament-based motor protein activities (14); Cytoskeleton organisation > microfilament network > actin-membrane compartment interaction (7)

Cytoskeleton organisation > microfilament network > actin filament protein (9):
Cfa002863, Cfa021031, Cfa020163, Cfa017387, Cfa002966, Cfa005571, Cfa001477, Cfa025714, Cfa011492

Cytoskeleton organisation > microfilament network > actin polymerisation (42):
- Cfa022630
- Cfa004119
- Cfa006621
- Cfa025438
- Cfa017095
- Cfa020438
- Cfa016811
- Cfa019058
- Cfa007203
- Cfa006630
- Cfa014453
- Cfa001171
- Cfa011089
- Cfa002420
- Cfa014279
- Cfa000703
- Cfa014770
- Cfa019279
- Cfa009262
- Cfa025113
- Cfa020259
- Cfa008490
- Cfa006833
- Cfa003160
- Cfa003161
- Cfa003637
- Cfa022954
- Cfa014772
- Cfa025532
- Cfa022568
- Cfa005224
- Cfa009089
- Cfa022509
- Cfa026893
- Cfa018254
- Cfa013063
- Cfa010609
- Cfa006304
- Cfa016241
- Cfa000608
- Cfa017423
- Cfa020836

Cytoskeleton organisation > microfilament network > actin organisation (3):
Cfa027286, Cfa004508, Cfa005008

Cytoskeleton organisation > microfilament network > myosin microfilament-based motor protein activities (14):
Cfa000137, Cfa002348, Cfa002391, Cfa006140, Cfa006392, Cfa007816, Cfa008775, Cfa010683, Cfa011857, Cfa013116, Cfa014984, Cfa016996, Cfa016997, Cfa019035

Cytoskeleton organisation > microfilament network > actin-membrane compartment interaction (7):
Cfa006032 Cfa006181 Cfa006879 Cfa008459 Cfa009434 Cfa011841 Cfa013799
